Organism: Novispirillum itersonii. Proteins placed by automatic annotation (unreviewed entries).

Sub-pathway: CMP-3-deoxy-D-manno-octulosonate from 3-deoxy-D-manno-octulosonate and CTP
Step 1 of 1: 3-deoxy-manno-octulosonate cytidylyltransferase (EC 2.7.7.38). Genes: kdsB (FHS48_002970, A0A7X0DMY3)
  3-deoxy-alpha-D-manno-oct-2-ulosonate + CTP = CMP-3-deoxy-beta-D-manno-octulosonate + diphosphate [RHEA:23448]

Pathway: CMP-3-deoxy-D-manno-octulosonate biosynthesis (nucleotide-sugar biosynthesis) in Novispirillum itersonii.
